Planktothrix_rubescens_NIVA-CYA_407_net_KBase_model (jackmeersman/ComputationalBiologyResearch): Reactions with no subsystem (part 3 of 3)
Organism: Planktothrix rubescens
334 reactions and 312 genes.

226. (S)-2-methylbutanoyl-CoA:oxygen 2,3-oxidoreductase (rxn02268_c0), EC 1.3.99.2
   O2 + 2 2-Methylbutyryl-CoA => 2 H2O + 2 Tiglyl-CoA  (cytosol_0)
   Genes: kb|g.208432.CDS.5022

227. FACOAL150(anteiso) (rxn05248_c0), EC 6.2.1.3
   ATP + CoA + fa4 => PPi + AMP + fa4coa  (cytosol_0)
   Genes: kb|g.208432.CDS.559 or kb|g.208432.CDS.374 or kb|g.208432.CDS.923 or kb|g.208432.CDS.2694 or kb|g.208432.CDS.470 or kb|g.208432.CDS.457 or kb|g.208432.CDS.120 or kb|g.208432.CDS.3627 or kb|g.208432.CDS.1715 or kb|g.208432.CDS.545 or kb|g.208432.CDS.807 or kb|g.208432.CDS.785 or kb|g.208432.CDS.5082 or kb|g.208432.CDS.2925 or kb|g.208432.CDS.931 or kb|g.208432.CDS.491 or kb|g.208432.CDS.3737 or kb|g.208432.CDS.2172 or kb|g.208432.CDS.3267

228. Precorrin 3A + Oxygen <=> Precorrin 3B (rxn11545_c0)
   0.5 O2 + H+ + Precorrin 3A <=> Precorrin 3B  (cytosol_0)
   Genes: kb|g.208432.CDS.383

229. anteisopentadecanoyl-lipoteichoic acid synthesis (n=24), linked, N-acetylglucosamine substituted (rxn10314_c0), EC 2.7.8.-
   24 UDP-N-acetylglucosamine + Anteisopentadecanoyllipoteichoic acid (n=24), linked, unsubstituted <=> 24 UDP + Anteisopentadecanoyllipoteichoic acid (n=24), linked, N-acetyl-D-glucosamine  (cytosol_0)
   Genes: kb|g.208432.CDS.4452

230. Biuret amidohydrolase (rxn03848_c0), EC 3.5.1.84
   H2O + H+ + Biuret <=> CO2 + NH3 + Urea  (cytosol_0)
   Genes: kb|g.208432.CDS.4532 or kb|g.208432.CDS.3931

231. D ribose aldose ketose isomerase (rxn00798_c0), EC 5.3.1.20
   D-Ribose <=> D-Ribulose  (cytosol_0)
   Genes: kb|g.208432.CDS.2831

232. NCAIR synthetase and NCAIR mutase (rxn05229_c0)
   ATP + H2CO3 + AIR => ADP + Phosphate + H+ + 5'-Phosphoribosyl-4-carboxy-5-aminoimidazole  (cytosol_0)
   Genes: (kb|g.208432.CDS.3564) and (kb|g.208432.CDS.560)

233. 4-amino-5-hydroxymethyl-2-methylpyrimidine synthetase (rxn09997_c0)
   H2O + AIR <=> 0.5 O2 + Phosphate + H+ + Glycolaldehyde + Toxopyrimidine  (cytosol_0)
   Genes: kb|g.208432.CDS.4558

234. Undecaprenyl-diphospho-N-acetylmuramoyl-(N-acetylglucosamine)- (rxn03406_c0), EC 6.3.1.2
   ATP + NH3 + Undecaprenyl-diphospho-N-acetylmuramoyl-(N-acetylglucosamine)-L-alanyl-D-glutamyl-L-lysyl-D-alanyl-D-alanine => ADP + Phosphate + H+ + Undecaprenyl-diphospho-N-acetylmuramoyl-(N-acetylglucosamine)-L-alanyl-D-glutaminyl-L-lysyl-D-alanyl-D-alanine  (cytosol_0)
   Genes: kb|g.208432.CDS.3707

235. guanylate kinase (GMP:dATP) (rxn09562_c0)
   H+ + dATP + GMP <=> GDP + dADP  (cytosol_0)
   Genes: kb|g.208432.CDS.1913

236. rxn03282 (rxn03282_c0), EC 1.1.1.1
   NAD + 5beta-Cholestane-3alpha,7alpha,26-triol <=> NADH + H+ + 3alpha,7alpha-Dihydroxy-5beta-cholestan-26-al  (cytosol_0)
   Genes: kb|g.208432.CDS.1369 or kb|g.208432.CDS.453

237. RNA transcription (rxn13784_c0)
   => RNA transcription  (cytosol_0)
   Genes: (kb|g.208432.CDS.4585) and (kb|g.208432.CDS.3244) and (kb|g.208432.CDS.760 or kb|g.208432.CDS.1002 or kb|g.208432.CDS.4332 or kb|g.208432.CDS.1803) and (kb|g.208432.CDS.940) and (kb|g.208432.CDS.1441) and (kb|g.208432.CDS.3344) and (kb|g.208432.CDS.2288)

238. 3-Phospho-D-erythronate hydro-lyase (rxn02936_c0), EC 4.2.1.11
   3-Phospho-D-erythronate <=> H2O + Phosphoenol-4-deoxy-3-tetrulosonate  (cytosol_0)
   Genes: kb|g.208432.CDS.4472

239. Ferrocytochrome-c:oxygen oxidoreductase (rxn00058_c0), EC 1.7.2.1, 1.9.3.1
   O2 + 4 H+ + 4 Cytochrome c2+ <=> 2 H2O + 4 Cytochrome c3+  (cytosol_0)
   Genes: ((kb|g.208432.CDS.845 or kb|g.208432.CDS.3342)) or ((kb|g.208432.CDS.3613 or kb|g.208432.CDS.729)) or ((kb|g.208432.CDS.3748 or kb|g.208432.CDS.640))

240. thiol-containing-reductant:hydroperoxide oxidoreductase (rxn12013_c0), EC 1.11.1.15
   2 RSH + ROOH <=> H2O + Alcohol + R-S-S-R  (cytosol_0)
   Genes: kb|g.208432.CDS.675

241. ATP:[protein]-L-tyrosine O-phosphotransferase (receptor-type) (rxn06181_c0), EC 2.7.10.1, 2.7.10.2, 2.7.12.1
   ATP + Protein tyrosine <=> ADP + Protein tyrosine phosphate  (cytosol_0)
   Genes: kb|g.208432.CDS.2568 or kb|g.208432.CDS.57

242. alpha-D-Hexose 1-phosphate 1,6-phosphomutase (rxn02379_c0), EC 5.4.2.2
   alpha-D-Hexose 1-phosphate <=> alpha-D-Hexose 6-phosphate  (cytosol_0)
   Genes: kb|g.208432.CDS.4492 or kb|g.208432.CDS.2927

243. aldehyde dehydrogenase (aminoacetaldehyde, NAD) (rxn05735_c0)
   H2O + NAD + Aminoacetaldehyde => NADH + Glycine + 2 H+  (cytosol_0)
   Genes: kb|g.208432.CDS.3657

244. Acetyl-CoA:maltose O-acetyltransferase (rxn01133_c0), EC 2.3.1.79
   Acetyl-CoA + Maltose => CoA + Acetyl-maltose  (cytosol_0)
   Genes: kb|g.208432.CDS.3500

245. aminopeptidase (rxn12643_c0), EC 3.4.13.18
   H2O + Ala-Leu => L-Alanine + L-Leucine  (cytosol_0)
   Genes: ((kb|g.208432.CDS.4865 or kb|g.208432.CDS.3755)) or ((kb|g.208432.CDS.706))

246. 7,8-Dihydrobiopterin:NADP+ oxidoreductase (rxn02132_c0), EC 1.1.1.153
   NADP + 7,8-Dihydrobiopterin <=> NADPH + H+ + Sepiapterin  (cytosol_0)
   Genes: kb|g.208432.CDS.2434

247. Secondary_alcohol:NAD+ oxidoreductase (rxn05872_c0), EC 1.1.1.1
   NAD + Secondary alcohol <=> NADH + H+ + Ketone  (cytosol_0)
   Genes: kb|g.208432.CDS.453 or kb|g.208432.CDS.1369

248. FACOAL170(anteiso) (rxn05251_c0), EC 6.2.1.3
   ATP + CoA + fa12 => PPi + AMP + fa12coa  (cytosol_0)
   Genes: kb|g.208432.CDS.457 or kb|g.208432.CDS.120 or kb|g.208432.CDS.3627 or kb|g.208432.CDS.1715 or kb|g.208432.CDS.545 or kb|g.208432.CDS.807 or kb|g.208432.CDS.559 or kb|g.208432.CDS.374 or kb|g.208432.CDS.923 or kb|g.208432.CDS.2694 or kb|g.208432.CDS.470 or kb|g.208432.CDS.931 or kb|g.208432.CDS.491 or kb|g.208432.CDS.3737 or kb|g.208432.CDS.2172 or kb|g.208432.CDS.3267 or kb|g.208432.CDS.785 or kb|g.208432.CDS.5082 or kb|g.208432.CDS.2925

249. 2-octaprenyl-6-methoxyphenol hydroxylase (rxn12224_c0)
   O2 + 2-Octaprenyl-6-methoxyphenol => H2O + 2-Octaprenyl-6-methoxy-1,4-benzoquinone  (cytosol_0)
   Genes: kb|g.208432.CDS.1128

250. Protein biosynthesis (rxn13782_c0)
   => Protein biosynthesis  (cytosol_0)
   Genes: (kb|g.208432.CDS.2498) and (kb|g.208432.CDS.547 or kb|g.208432.CDS.4267) and (kb|g.208432.CDS.2475) and (kb|g.208432.CDS.2063) and (kb|g.208432.CDS.394) and (kb|g.208432.CDS.9) and (kb|g.208432.CDS.2921) and (kb|g.208432.CDS.2705) and (kb|g.208432.CDS.2405) and (kb|g.208432.CDS.694) and (kb|g.208432.CDS.2995) and (kb|g.208432.CDS.2603) and (kb|g.208432.CDS.3605) and (kb|g.208432.CDS.3735) and (kb|g.208432.CDS.348) and (kb|g.208432.CDS.1039) and (kb|g.208432.CDS.3940) and (kb|g.208432.CDS.3625) and (kb|g.208432.CDS.3466) and (kb|g.208432.CDS.174) and (kb|g.208432.CDS.580) and (kb|g.208432.CDS.2923) and (kb|g.208432.CDS.4035) and (kb|g.208432.CDS.1943) and (kb|g.208432.CDS.2942) and (kb|g.208432.CDS.2045) and (kb|g.208432.CDS.3734) and (kb|g.208432.CDS.154) and (kb|g.208432.CDS.1154) and (kb|g.208432.CDS.2620) and (kb|g.208432.CDS.2759) and (kb|g.208432.CDS.2869) and (kb|g.208432.CDS.2046) and (kb|g.208432.CDS.2110) and (kb|g.208432.CDS.1618 or kb|g.208432.CDS.3136) and (kb|g.208432.CDS.4896) and (kb|g.208432.CDS.2464) and (kb|g.208432.CDS.2388) and (kb|g.208432.CDS.4531) and (kb|g.208432.CDS.2240) and (kb|g.208432.CDS.977) and (kb|g.208432.CDS.645) and (kb|g.208432.CDS.2254 or kb|g.208432.CDS.4579) and (kb|g.208432.CDS.1612) and (kb|g.208432.CDS.3787) and (kb|g.208432.CDS.2938 or kb|g.208432.CDS.2500) and (kb|g.208432.CDS.2864) and (kb|g.208432.CDS.1345) and (kb|g.208432.CDS.2234) and (kb|g.208432.CDS.4872) and (kb|g.208432.CDS.1730) and (kb|g.208432.CDS.2052) and (kb|g.208432.CDS.4463) and (kb|g.208432.CDS.2177) and (kb|g.208432.CDS.2069) and (kb|g.208432.CDS.4862) and (kb|g.208432.CDS.3662) and (kb|g.208432.CDS.4250) and (kb|g.208432.CDS.834) and (kb|g.208432.CDS.4621) and (kb|g.208432.CDS.1074) and (kb|g.208432.CDS.2021) and (kb|g.208432.CDS.4807) and (kb|g.208432.CDS.1754) and (kb|g.208432.CDS.4364) and (kb|g.208432.CDS.2220) and (kb|g.208432.CDS.2178) and (kb|g.208432.CDS.2672) and (kb|g.208432.CDS.268) and (kb|g.208432.CDS.3046) and (kb|g.208432.CDS.2130) and (kb|g.208432.CDS.2217) and (kb|g.208432.CDS.2485) and (kb|g.208432.CDS.4637) and (kb|g.208432.CDS.2085)

251. L valine carboxy lyase 2 methylpropanamine forming (rxn01046_c0), EC 4.1.1.14
   H+ + L-Valine <=> CO2 + Isobutylamine  (cytosol_0)
   Genes: kb|g.208432.CDS.279

252. D-Amino acid dehydrogenase (rxn08291_c0), EC 1.4.99.1
   H2O + FAD + H+ + D-Alanine <=> NH3 + Pyruvate + FADH2  (cytosol_0)
   Genes: kb|g.208432.CDS.1753

253. pyruvate ferredoxin oxidoreductase (rxn05938_c0), EC 1.2.7.1
   CO2 + Acetyl-CoA + H+ + Reducedferredoxin <=> CoA + Pyruvate + Oxidizedferredoxin  (cytosol_0)
   Genes: kb|g.208432.CDS.3330

254. 2-Acetolactate pyruvate-lyase (carboxylating) (rxn02185_c0), EC 2.2.1.6
   TPP + ALCTT <=> Pyruvate + 2-Hydroxyethyl-ThPP  (cytosol_0)
   Genes: (kb|g.208432.CDS.1799) and (kb|g.208432.CDS.2253)

255. 3 deoxy D manno octulosonate D arabinose lyase pyruvate forming (rxn01151_c0), EC 4.1.2.23
   Pyruvate + D-Arabinose => KDO  (cytosol_0)
   Genes: unknown gene

256. (S)-2-Aceto-2-hydroxybutanoate pyruvate-lyase (carboxylating) (rxn03194_c0), EC 2.2.1.6
   2-Oxobutyrate + 2-Hydroxyethyl-ThPP <=> TPP + 2-Aceto-2-hydroxybutanoate  (cytosol_0)
   Genes: (kb|g.208432.CDS.2253) and (kb|g.208432.CDS.1799)

257. sulphite reductase (rxn05902_c0), EC 1.8.7.1
   3 H2O + H2S + 3 Oxidizedferredoxin <=> 6 H+ + Sulfite + 3 Reducedferredoxin  (cytosol_0)
   Genes: kb|g.208432.CDS.4338

258. Adenosine 3 5 bisphosphate 3 phosphohydrolase (rxn00137_c0), EC 3.1.3.7
   H2O + Adenosine 3-5-bisphosphate => Phosphate + AMP  (cytosol_0)
   Genes: kb|g.208432.CDS.3102

259. fatty-acid--CoA ligase (hexadecenoate), peroxisomal (rxn09450_c0)
   ATP + CoA + hexadecenoate => PPi + AMP + Hexadecenoyl-CoA  (cytosol_0)
   Genes: kb|g.208432.CDS.1715 or kb|g.208432.CDS.457 or kb|g.208432.CDS.3627 or kb|g.208432.CDS.120 or kb|g.208432.CDS.807 or kb|g.208432.CDS.545 or kb|g.208432.CDS.374 or kb|g.208432.CDS.559 or kb|g.208432.CDS.2694 or kb|g.208432.CDS.470 or kb|g.208432.CDS.923 or kb|g.208432.CDS.3737 or kb|g.208432.CDS.491 or kb|g.208432.CDS.931 or kb|g.208432.CDS.2172 or kb|g.208432.CDS.3267 or kb|g.208432.CDS.785 or kb|g.208432.CDS.5082 or kb|g.208432.CDS.2925

260. UDPglucosamine 4-epimerase (rxn02737_c0), EC 5.1.3.16
   UDP-glucosamine <=> UDP-galactosamine  (cytosol_0)
   Genes: kb|g.208432.CDS.3700 or kb|g.208432.CDS.1835 or kb|g.208432.CDS.3270 or kb|g.208432.CDS.4506 or kb|g.208432.CDS.1055 or kb|g.208432.CDS.1712 or kb|g.208432.CDS.4473

261. Carbamoyl-phosphate:putrescine carbamoyltransferase (rxn01020_c0), EC 2.1.3.6
   Putrescine + Carbamoylphosphate <=> Phosphate + H+ + N-Carbamoylputrescine  (cytosol_0)
   Genes: kb|g.208432.CDS.3844

262. teichuronic acid (n=45), unlinked, GalNAc-GlcA repeated (rxn09996_c0)
   45 UDPglucuronate + 45 UDP-N-acetyl-D-galactosamine <=> 45 UDP + 45 UMP + teichuronic acid (GlcA + GalNac, 45 repeating unit)  (cytosol_0)
   Genes: kb|g.208432.CDS.4017

263. 2-Acetolactate methylmutase (rxn02187_c0), EC 5.4.99.3
   ALCTT <=> 2-Oxo-3-hydroxyisovalerate  (cytosol_0)
   Genes: kb|g.208432.CDS.396

264. 3-Oxooctodecanoyl-ACP:malonyl-[acyl-carrier-protein] C-acyltransferase (decarboxylating) (rxn05460_c0), EC 2.3.1.0
   hexadecanoyl-acp + Malonyl-acyl-carrierprotein- => CO2 + ACP + 3-Oxooctodecanoyl-ACP  (cytosol_0)
   Genes: (kb|g.208432.CDS.4164) and (kb|g.208432.CDS.399 or kb|g.208432.CDS.2652)

265. 3-Hydroxyoctodecanoyl-ACP:NADP+ oxidoreductase (rxn05461_c0), EC 1.1.1.0
   NADPH + H+ + 3-Oxooctodecanoyl-ACP <=> NADP + 3-Hydroxyoctodecanoyl-ACP  (cytosol_0)
   Genes: kb|g.208432.CDS.451 or kb|g.208432.CDS.3096 or kb|g.208432.CDS.34 or kb|g.208432.CDS.3865

266. trans-Octodec-2-enoyl-ACP hydro-lyase (rxn05462_c0), EC 4.2.1.0
   3-Hydroxyoctodecanoyl-ACP <=> H2O + trans-Octodec-2-enoyl-ACP  (cytosol_0)
   Genes: kb|g.208432.CDS.4413

267. trans-Octodec-2-enoyl-ACP:NAD+ oxidoreductase (A-specific) (rxn05464_c0), EC 1.3.1.0
   NADH + H+ + trans-Octodec-2-enoyl-ACP => NAD + Octodecanoyl-ACP  (cytosol_0)
   Genes: kb|g.208432.CDS.128

268. UDPglucose:gibberellin 2-O-beta-D-glucosyltransferase (rxn02614_c0), EC 2.4.1.176
   UDP-glucose + Gibberellin <=> UDP + Gibberellin 2-O-beta-D-glucoside  (cytosol_0)
   Genes: kb|g.208432.CDS.3106

269. isopentadecanoyl-lipoteichoic acid synthesis (n=24), linked, N-acetylglucosamine substituted (rxn10313_c0), EC 2.7.8.-
   24 UDP-N-acetylglucosamine + Isopentadecanoyllipoteichoic acid (n=24), linked, unsubstituted <=> 24 UDP + Isopentadecanoyllipoteichoic acid (n=24), linked, N-acetyl-D-glucosamine  (cytosol_0)
   Genes: kb|g.208432.CDS.4452

270. rxn04132 (rxn04132_c0)
   H2O + 5-Hydroxyisourate => CO2 + H+ + (R)-Allantoin  (cytosol_0)
   Genes: unknown gene

271. ATP:viomycin O-phosphotransferase (rxn02576_c0), EC 2.7.1.103
   ATP + Viomycin <=> ADP + H+ + O-Phosphoviomycin  (cytosol_0)
   Genes: kb|g.208432.CDS.647 or kb|g.208432.CDS.2322

272. ATP:protein-L-histidine N(pi)-phosphotransferase (rxn06197_c0), EC 2.7.13.1
   ATP + Protein histidine <=> ADP + H+ + Protein N-pros-phosphohistidine  (cytosol_0)
   Genes: kb|g.208432.CDS.772

273. isoheptadecanoyl-lipoteichoic acid synthesis (n=24), linked, N-acetylglucosamine substituted (rxn10310_c0), EC 2.7.8.-
   24 UDP-N-acetylglucosamine + Isoheptadecanoyllipoteichoic acid (n=24), linked, unsubstituted <=> 24 UDP + Isoheptadecanoyllipoteichoic acid (n=24), linked, N-acetyl-D-glucosamine  (cytosol_0)
   Genes: kb|g.208432.CDS.4452

274. FACOAL140(ISO) (rxn05247_c0), EC 6.2.1.3
   ATP + CoA + fa1 => PPi + AMP + fa1coa  (cytosol_0)
   Genes: kb|g.208432.CDS.2694 or kb|g.208432.CDS.470 or kb|g.208432.CDS.923 or kb|g.208432.CDS.374 or kb|g.208432.CDS.559 or kb|g.208432.CDS.807 or kb|g.208432.CDS.545 or kb|g.208432.CDS.1715 or kb|g.208432.CDS.457 or kb|g.208432.CDS.120 or kb|g.208432.CDS.3627 or kb|g.208432.CDS.5082 or kb|g.208432.CDS.2925 or kb|g.208432.CDS.785 or kb|g.208432.CDS.2172 or kb|g.208432.CDS.3267 or kb|g.208432.CDS.3737 or kb|g.208432.CDS.491 or kb|g.208432.CDS.931

275. Dimethylallyl-diphosphate:aspulvinone-E dimethylallyltransferase (rxn02693_c0), EC 2.5.1.35
   2 DMAPP + Aspulvinone E <=> 2 PPi + 2 H+ + Aspulvinone H  (cytosol_0)
   Genes: kb|g.208432.CDS.3858

276. rxn11599 (rxn11599_c0), EC 3.5.2.6
   H+ + Benzylpenicilloic acid <=> H2O + Penicillin G  (cytosol_0)
   Genes: kb|g.208432.CDS.2545

277. Glycolate oxidase (rxn08655_c0)
   Glycolate + Ubiquinone-8 <=> Glyoxalate + Ubiquinol-8  (cytosol_0)
   Genes: (kb|g.208432.CDS.1675) and (kb|g.208432.CDS.2535) and (kb|g.208432.CDS.2428)

278. aldehyde dehydrogenase (glyoxylate, NAD) (rxn05734_c0)
   H2O + NAD + Glyoxalate <=> NADH + 2 H+ + Oxalate  (cytosol_0)
   Genes: kb|g.208432.CDS.3657

279. PPTT (rxn03892_c0), EC 2.5.1.-, 2.5.1.33
   Isopentenyldiphosphate + pendp => PPi + H+ + all-trans-Hexaprenyl diphosphate  (cytosol_0)
   Genes: kb|g.208432.CDS.4779

280. trans-hexaprenyltranstransferase (rxn03891_c0), EC 2.5.1.-, 2.5.1.30
   Isopentenyldiphosphate + all-trans-Hexaprenyl diphosphate => PPi + H+ + all-trans-Heptaprenyl diphosphate  (cytosol_0)
   Genes: kb|g.208432.CDS.4779

281. rxn12008 (rxn12008_c0), EC 2.5.1.-
   Isopentenyldiphosphate + all-trans-Heptaprenyl diphosphate => PPi + H+ + Farnesylfarnesylgeraniol  (cytosol_0)
   Genes: kb|g.208432.CDS.4779

282. E octaprenyl diphosphate isopentenyl diphosphate octaprenyltranstransferase (rxn05028_c0), EC 2.5.1.-, 2.5.1.84, 2.5.1.85
   Isopentenyldiphosphate + Farnesylfarnesylgeraniol => PPi + H+ + Solanesyl diphosphate  (cytosol_0)
   Genes: kb|g.208432.CDS.4779

283. [Protein]-L-serine epimerase (rxn06870_c0), EC 5.1.1.16
   Protein serine <=> [Protein]-D-serine  (cytosol_0)
   Genes: kb|g.208432.CDS.4682

284. Glycerone phosphate phosphohydrolase (alkaline optimum) (rxn00743_c0), EC 3.1.3.1, 3.1.3.2
   H2O + Glycerone-phosphate => Phosphate + Glycerone  (cytosol_0)
   Genes: kb|g.208432.CDS.701 or kb|g.208432.CDS.4084 or kb|g.208432.CDS.5045 or kb|g.208432.CDS.4704 or kb|g.208432.CDS.1591 or kb|g.208432.CDS.2833 or kb|g.208432.CDS.4090 or kb|g.208432.CDS.3114 or kb|g.208432.CDS.3654 or kb|g.208432.CDS.3121 or kb|g.208432.CDS.2994 or kb|g.208432.CDS.386 or kb|g.208432.CDS.4420

285. 4a-hydroxytetrahydrobiopterin hydro-lyase (rxn03236_c0), EC 4.2.1.96
   4a-Hydroxytetrahydrobiopterin <=> H2O + Dihydrobiopterin  (cytosol_0)
   Genes: kb|g.208432.CDS.3199

286. FACOAL170(ISO) (rxn05252_c0), EC 6.2.1.3
   ATP + CoA + fa11 => PPi + AMP + fa11coa  (cytosol_0)
   Genes: kb|g.208432.CDS.931 or kb|g.208432.CDS.491 or kb|g.208432.CDS.3737 or kb|g.208432.CDS.3267 or kb|g.208432.CDS.2172 or kb|g.208432.CDS.785 or kb|g.208432.CDS.2925 or kb|g.208432.CDS.5082 or kb|g.208432.CDS.120 or kb|g.208432.CDS.3627 or kb|g.208432.CDS.457 or kb|g.208432.CDS.1715 or kb|g.208432.CDS.545 or kb|g.208432.CDS.807 or kb|g.208432.CDS.559 or kb|g.208432.CDS.374 or kb|g.208432.CDS.923 or kb|g.208432.CDS.470 or kb|g.208432.CDS.2694

287. cyclic 2,3-diphosphoglycerate synthase (rxn02362_c0), EC 4.6.1.-
   ATP + DPG <=> ADP + Phosphate + H+ + cDPG  (cytosol_0)
   Genes: kb|g.208432.CDS.380

288. Peptide L aspartate 2 oxoglutarate oxygen oxidoreductase 3 hydroxylating (rxn06576_c0), EC 1.14.11.16
   O2 + 2-Oxoglutarate + Peptide L-aspartate <=> CO2 + Succinate + Peptide 3-hydroxy-L-aspartate  (cytosol_0)
   Genes: kb|g.208432.CDS.4526

289. fumarate reductase (rxn08527_c0), EC 1.3.99.1
   Fumarate + Menaquinol 8 <=> Succinate + Menaquinone 8  (cytosol_0)
   Genes: ((kb|g.208432.CDS.479)) or ((kb|g.208432.CDS.479) and (kb|g.208432.CDS.1377))

290. fumarate reductase (rxn08528_c0), EC 1.3.99.1
   Fumarate + 2-Demethylmenaquinol 8 <=> Succinate + 2-Demethylmenaquinone 8  (cytosol_0)
   Genes: ((kb|g.208432.CDS.479)) or ((kb|g.208432.CDS.479) and (kb|g.208432.CDS.1377))

291. quinone reductase (rxn08976_c0), EC 1.6.5.2, 1.6.5.3
   NADH + H+ + 2-Demethylmenaquinone 8 => NAD + 2-Demethylmenaquinol 8  (cytosol_0)
   Genes: kb|g.208432.CDS.1430

292. quinone reductase (rxn08979_c0), EC 1.6.5.2, 1.6.99.6
   NADPH + H+ + 2-Demethylmenaquinone 8 => NADP + 2-Demethylmenaquinol 8  (cytosol_0)
   Genes: (kb|g.208432.CDS.782) and (kb|g.208432.CDS.689) and (kb|g.208432.CDS.651) and (kb|g.208432.CDS.2709) and (kb|g.208432.CDS.763 or kb|g.208432.CDS.357)

293. Glycolate oxidase (rxn08657_c0)
   Glycolate + 2-Demethylmenaquinone 8 => Glyoxalate + 2-Demethylmenaquinol 8  (cytosol_0)
   Genes: (kb|g.208432.CDS.2535) and (kb|g.208432.CDS.2428) and (kb|g.208432.CDS.1675)

294. S-adenosylmethione:2-demethylmenaquinone methyltransferase (rxn10094_c0)
   2-Demethylmenaquinone 8 + S-Adenosyl-L-methionine => H+ + Menaquinone 8 + S-Adenosyl-homocysteine  (cytosol_0)
   Genes: unknown gene

295. Cobalt precorrin 2 C20 methyltransferase (rxn04046_c0), EC 2.1.1.151
   S-Adenosyl-L-methionine + 2 H+ + Cobalt-precorrin 2 <=> S-Adenosyl-homocysteine + Cobalt-precorrin 3  (cytosol_0)
   Genes: kb|g.208432.CDS.129

296. NADH dehydrogenase (menaquinone-8 & 0 protons) (rxn08971_c0), EC 1.6.5.3
   NADH + H+ + Menaquinone 8 => NAD + Menaquinol 8  (cytosol_0)
   Genes: kb|g.208432.CDS.1430

297. dihydroorotic acid (menaquinone-8) (rxn08336_c0), EC 1.3.3.1
   S-Dihydroorotate + Menaquinone 8 => Orotate + Menaquinol 8  (cytosol_0)
   Genes: kb|g.208432.CDS.2972

298. NADPH Quinone Reductase (Menaquinone-8) (rxn08978_c0), EC 1.6.99.6
   NADPH + H+ + Menaquinone 8 => NADP + Menaquinol 8  (cytosol_0)
   Genes: (kb|g.208432.CDS.2709) and (kb|g.208432.CDS.651) and (kb|g.208432.CDS.763 or kb|g.208432.CDS.357) and (kb|g.208432.CDS.782) and (kb|g.208432.CDS.689)

299. Glycolate oxidase (rxn08656_c0)
   Glycolate + Menaquinone 8 => Glyoxalate + Menaquinol 8  (cytosol_0)
   Genes: (kb|g.208432.CDS.1675) and (kb|g.208432.CDS.2428) and (kb|g.208432.CDS.2535)

300. Lysolecithin 2,3-acylmutase (rxn02391_c0), EC 5.4.1.1
   3-Lysolecithin <=> 2-Lysolecithin  (cytosol_0)
   Genes: kb|g.208432.CDS.2582 or kb|g.208432.CDS.4566 or kb|g.208432.CDS.4745

301. stearoyl-lipoteichoic acid synthesis (n=24), linked, N-acetylglucosamine substituted (rxn10309_c0), EC 2.7.8.-
   24 UDP-N-acetylglucosamine + Stearoyllipoteichoic acid (n=24), linked, unsubstituted <=> 24 UDP + Stearoyllipoteichoic acid (n=24), linked, N-acetyl-D-glucosamine  (cytosol_0)
   Genes: kb|g.208432.CDS.4452

302. FACOAL150(ISO) (rxn05249_c0), EC 6.2.1.3
   ATP + CoA + fa3 => PPi + AMP + fa3coa  (cytosol_0)
   Genes: kb|g.208432.CDS.807 or kb|g.208432.CDS.545 or kb|g.208432.CDS.1715 or kb|g.208432.CDS.120 or kb|g.208432.CDS.3627 or kb|g.208432.CDS.457 or kb|g.208432.CDS.470 or kb|g.208432.CDS.2694 or kb|g.208432.CDS.923 or kb|g.208432.CDS.374 or kb|g.208432.CDS.559 or kb|g.208432.CDS.3267 or kb|g.208432.CDS.2172 or kb|g.208432.CDS.491 or kb|g.208432.CDS.3737 or kb|g.208432.CDS.931 or kb|g.208432.CDS.2925 or kb|g.208432.CDS.5082 or kb|g.208432.CDS.785

303. Dihydrolipoamide:NAD+ oxidoreductase (rxn01241_c0), EC 1.8.1.4
   NAD + Dihydrolipoamide <=> NADH + H+ + Lipoamide  (cytosol_0)
   Genes: ((kb|g.208432.CDS.3404)) or ((kb|g.208432.CDS.3404))

304. UDPgalactose D galactosyl 1 4 beta D glucosyl R beta 1 3 galactosyltransferase (rxn06690_c0), EC 2.4.1.179
   UDP-galactose + D-Galactosyl-1,4-beta-D-glucosyl-R <=> UDP + D-Galactosyl-1,3-beta-D-galactosyl-1,4-beta-D-glucosyl-R  (cytosol_0)
   Genes: kb|g.208432.CDS.1906 or kb|g.208432.CDS.2127

305. isohexadecanoyl-lipoteichoic acid synthesis (n=24), linked, N-acetylglucosamine substituted (rxn10315_c0), EC 2.7.8.-
   24 UDP-N-acetylglucosamine + Isohexadecanoyllipoteichoic acid (n=24), linked, unsubstituted <=> 24 UDP + Isohexadecanoyllipoteichoic acid (n=24), linked, N-acetyl-D-glucosamine  (cytosol_0)
   Genes: kb|g.208432.CDS.4452

306. Undecaprenyl-diphospho-N-acetylmuramoyl-(N-acetylglucosamine)- (rxn03409_c0), EC 6.3.1.2
   ATP + NH3 + Undecaprenyl-diphospho-N-acetylmuramoyl--N-acetylglucosamine-L-ala-D-glu-meso-2-6-diaminopimeloyl-D-ala-D-ala => ADP + Phosphate + H+ + Undecaprenyl-diphospho-N-acetylmuramoyl-(N-acetylglucosamine)-L-alanyl-D-glutaminyl-meso-2,6-diaminopimeloyl-D-alanyl-D-alanine  (cytosol_0)
   Genes: kb|g.208432.CDS.3707

307. adenylate kinase (Inorganic triphosphate) (rxn10052_c0)
   AMP + Triphosphate <=> ADP + PPi  (cytosol_0)
   Genes: kb|g.208432.CDS.4156 or kb|g.208432.CDS.2612

308. rxn04133 (rxn04133_c0)
   H2O + 5-Hydroxyisourate => CO2 + H+ + Allantoin  (cytosol_0)
   Genes: unknown gene

309. myristoyl-lipoteichoic acid synthesis (n=24), linked, N-acetylglucosamine substituted (rxn10308_c0), EC 2.7.8.-
   24 UDP-N-acetylglucosamine + Myristoyllipoteichoic acid (n=24), linked, unsubstituted <=> 24 UDP + Myristoyllipoteichoic acid (n=24), linked, N-acetyl-D-glucosamine  (cytosol_0)
   Genes: kb|g.208432.CDS.4452

310. 2-Methylpropanoyl-CoA:oxygen 2,3-oxidoreductase (rxn01923_c0), EC 1.3.99.2
   O2 + 2 Isobutyryl-CoA => 2 H2O + 2 Methacrylyl-CoA  (cytosol_0)
   Genes: kb|g.208432.CDS.5022

311. isotetradecanoyl-lipoteichoic acid synthesis (n=24), linked, N-acetylglucosamine substituted (rxn10312_c0), EC 2.7.8.-
   24 UDP-N-acetylglucosamine + Isotetradecanoyllipoteichoic acid (n=24), linked, unsubstituted <=> 24 UDP + Isotetradecanoyllipoteichoic acid (n=24), linked, N-acetyl-D-glucosamine  (cytosol_0)
   Genes: kb|g.208432.CDS.4452

312. fatty-acid--CoA ligase (octadecenoate) (rxn09448_c0)
   ATP + CoA + octadecenoate => PPi + AMP + Octadecenoyl-CoA  (cytosol_0)
   Genes: kb|g.208432.CDS.559 or kb|g.208432.CDS.374 or kb|g.208432.CDS.923 or kb|g.208432.CDS.470 or kb|g.208432.CDS.2694 or kb|g.208432.CDS.120 or kb|g.208432.CDS.3627 or kb|g.208432.CDS.457 or kb|g.208432.CDS.1715 or kb|g.208432.CDS.545 or kb|g.208432.CDS.807 or kb|g.208432.CDS.785 or kb|g.208432.CDS.2925 or kb|g.208432.CDS.5082 or kb|g.208432.CDS.931 or kb|g.208432.CDS.491 or kb|g.208432.CDS.3737 or kb|g.208432.CDS.3267 or kb|g.208432.CDS.2172

313. 2 dehydropantoate formaldehyde lyase 3 methyl 2 oxobutanoate forming (rxn00905_c0), EC 2.1.2.11, 4.1.2.12
   2-Dehydropantoate <=> Formaldehyde + 3-Methyl-2-oxobutanoate  (cytosol_0)
   Genes: kb|g.208432.CDS.2661

314. formaldehyde:NAD+ oxidoreductase (mycothiol-formylating) (rxn03618_c0), EC 1.2.1.-, 1.2.1.66
   NAD + Formaldehyde + Mycothiol <=> NADH + H+ + S-Formylmycothiol  (cytosol_0)
   Genes: kb|g.208432.CDS.2978

315. 4-(phosphonooxy)threonine:NAD oxidoreductase (rxn11663_c0), EC 1.1.1.262
   NAD + 4-(Phosphonooxy)-threonine <=> NADH + CO2 + 3-Amino-2-oxopropyl phosphate  (cytosol_0)
   Genes: kb|g.208432.CDS.2939

316. diaminopimelate dehydrogenase (rxn10484_c0)
   2 H+ + NADPH + NH3 + tetrahydrodipicolinate => meso-2,6-Diaminopimelate + NADP  (cytosol_0)
   Genes: unknown gene

317. LPS heptose kinase I (LPS core synthesis) (rxn08708_c0)
   heptosyl-heptosyl-kdo2-lipidA + ATP => ADP + phospho-heptosyl-heptosyl-kdo2-lipidA + 4 H+  (cytosol_0)
   Genes: unknown gene

318. heptosyltransferase III (LPS core synthesis) (rxn08712_c0)
   ADP-L-glycero-D-manno-heptose + phospho-heptosyl-heptosyl-kdo2-lipidA => heptosyl-phospho-heptosyl-heptosyl-kdo2-lipidA + ADP  (cytosol_0)
   Genes: unknown gene

319. LPS heptose kinase II (LPS core synthesis) (rxn08709_c0)
   ATP + heptosyl-phospho-heptosyl-heptosyl-kdo2-lipidA => H+ + phospho-heptosyl-phospho-heptosyl-heptosyl-kdo2-lipidA + ADP  (cytosol_0)
   Genes: unknown gene

320. 3-deoxy-D-manno-octulosonic acid transferase III (LPS core biosynthesis) (rxn08954_c0)
   phospho-heptosyl-phospho-heptosyl-heptosyl-kdo2-lipidA + CMP-KDO => CMP + kdo-phospho-heptosyl-phospho-heptosyl-heptosyl-kdo2-lipidA + H+  (cytosol_0)
   Genes: unknown gene

321. rhamnosyltransferase I (LPS core biosynthesis) (rxn09225_c0)
   dTDP-rhamnose + kdo-phospho-heptosyl-phospho-heptosyl-heptosyl-kdo2-lipidA + 4 H+ => inner core oligosaccharide lipid A + dTDP  (cytosol_0)
   Genes: unknown gene

322. glucosyltransferase I (LPS core synthesis) (rxn08618_c0)
   UDP-glucose + inner core oligosaccharide lipid A => 4 H+ + glucosyl-inner core oligosaccharide lipid A + UDP  (cytosol_0)
   Genes: unknown gene

323. galactosyltransferase I (LPS core synthesis) (rxn08583_c0)
   UDP-glucose + glucosyl-inner core oligosaccharide lipid A => UDP + galactosyl-glucosyl-inner core oligosaccharide lipid A  (cytosol_0)
   Genes: unknown gene

324. glucosyltransferase II (LPS core synthesis) (rxn08619_c0)
   galactosyl-glucosyl-inner core oligosaccharide lipid A + UDP-glucose => UDP + glucosyl-galactosyl-glucosyl-inner core oligosaccharide lipid A  (cytosol_0)
   Genes: unknown gene

325. glucosyltransferase III (LPS core synthesis) (rxn08620_c0)
   glucosyl-galactosyl-glucosyl-inner core oligosaccharide lipid A + UDP-glucose => UDP + glucosyl-glucosyl-galactosyl-glucosyl-inner core oligosaccharide lipid A  (cytosol_0)
   Genes: unknown gene

326. heptosyltransferase IV (LPS core synthesis) (rxn08713_c0)
   ADP-L-glycero-D-manno-heptose + glucosyl-glucosyl-galactosyl-glucosyl-inner core oligosaccharide lipid A => core oligosaccharide lipid A + ADP  (cytosol_0)
   Genes: unknown gene

327. O3 acetyl L serine thiosulfate 2 amino 2 carboxyethyltransferase reducing L cysteine forming (rxn05733_c0), EC 2.5.1.47, 2.5.1.49
   H2S2O3 + O-Acetyl-L-serine + trdrd => Acetate + H+ + Sulfite + L-Cysteine + trdox  (cytosol_0)
   Genes: kb|g.208432.CDS.3562

328. peptide-methionine:thioredoxin-disulfide S-oxidoreductase (rxn07438_c0), EC 1.8.4.12
   H2O + trdox + Peptide-L-methionine <=> trdrd + Peptide-L-methionine (R)-S-oxide  (cytosol_0)
   Genes: kb|g.208432.CDS.3227

329. AMP sulfite thioredoxin disulfide oxidoreductaseadenosine 5 phosphosulfate forming (rxn05256_c0), EC 1.8.4.10
   APS + trdrd => AMP + H+ + Sulfite + trdox  (cytosol_0)
   Genes: kb|g.208432.CDS.422

330. hydrogen peroxide reductase (thioredoxin) (rxn09296_c0), EC 1.11.1.-
   H2O2 + trdrd => 2 H2O + trdox  (cytosol_0)
   Genes: kb|g.208432.CDS.3236 or kb|g.208432.CDS.736 or kb|g.208432.CDS.3987

331. biotin-carboxyl-carrier-protein:carbon-dioxide ligase (ADP-forming) (rxn06672_c0), EC 6.3.4.14
   ATP + H2CO3 + Holo-[carboxylase] <=> ADP + Phosphate + H+ + Carboxybiotin-carboxyl-carrier protein  (cytosol_0)
   Genes: (kb|g.208432.CDS.4362) and (kb|g.208432.CDS.1706) and (kb|g.208432.CDS.3704)

332. Acetyl-CoA:carbon-dioxide ligase (ADP-forming) (rxn06673_c0), EC 6.4.1.2
   Acetyl-CoA + Carboxybiotin-carboxyl-carrier protein => Malonyl-CoA + Holo-[carboxylase]  (cytosol_0)
   Genes: (kb|g.208432.CDS.2237) and (kb|g.208432.CDS.1817)

333. glycogen synthase (ADPGlc) (rxn08615_c0), EC 2.4.1.21
   ADPglucose + glycogen(n-1) <=> ADP + Glycogen  (cytosol_0)
   Genes: kb|g.208432.CDS.3494 or kb|g.208432.CDS.1470

334. 1 4 alpha glucan branching enzyme (rxn05740_c0)
   Phosphate + Glycogen <=> Glucose-1-phosphate + glycogen(n-1)  (cytosol_0)
   Genes: kb|g.208432.CDS.3951 or kb|g.208432.CDS.873